MapMan bin: Amino acid metabolism > biosynthesis > serine family > glycine > serine hydroxymethyltransferase (SHM)
Species: Tripterygium wilfordii
Database: MapMan bin assignment (PLAZA 5.0)
Identifier: 4.1.4.3.1
Parent bin: Amino acid metabolism > biosynthesis > serine family > glycine

Genes assigned to this bin (5):
- TWI09G0452
- TWI12G0303
- TWI14G1178
- TWI56G1074
- TWI73G0334
